Organism: Setaria italica
Source: MapMan bin assignment (PLAZA 5.0)

Genes assigned to this bin (3):
- Seita.2G303800
- Seita.6G027400
- Seita.7G235300

MapMan bin: Nucleotide metabolism > purines > ribonucleotide (RN) anabolism > bifunctional 5-aminoimidazole-4-carboxamide RN transformylase and IMP cyclohydrolase
Identifier: 6.1.1.9
Parent bin: Nucleotide metabolism > purines > ribonucleotide (RN) anabolism
